# Arginine and proline metabolism - Flavobacterium keumense
KEGG pathway fke00330
Organism: Flavobacterium keumense (Prokaryotes > Bacteria > Bacteroidota > Flavobacterium)
Derived from the reference map by orthology, which does not show that the pathway is active here.
Only part of this genome's gene assignments is listed here.
Class: Metabolism > Amino acid metabolism

Proline metabolism (module M00972, complete in this genome):
1) L-Ornithine <=> L-Glutamate 5-semialdehyde. L-Ornithine + 2-Oxoglutarate <=> L-Glutamate 5-semialdehyde + L-Glutamate (R00667, EC 2.6.1.13). Catalysed by ornithine--oxo-acid transaminase: rocD (MG292_10155).
2) L-Glutamate 5-semialdehyde <=> (S)-1-Pyrroline-5-carboxylate. L-Glutamate 5-semialdehyde <=> (S)-1-Pyrroline-5-carboxylate + H2O (R03314). Non-enzymatic.
3) (S)-1-Pyrroline-5-carboxylate <=> L-Proline. L-Proline + NAD+ <=> (S)-1-Pyrroline-5-carboxylate + NADH + H+ (R01248, EC 1.5.1.2). Catalysed by pyrroline-5-carboxylate reductase: proC (MG292_03545). Alternatively: L-Proline + NADP+ <=> (S)-1-Pyrroline-5-carboxylate + NADPH + H+ (R01251, EC 1.5.1.2). Catalysed by pyrroline-5-carboxylate reductase: proC.
4) L-Proline => (S)-1-Pyrroline-5-carboxylate. L-Proline + Quinone <=> (S)-1-Pyrroline-5-carboxylate + Hydroquinone (R01253, EC 1.5.5.2). Catalysed by proline dehydrogenase: MG292_08455.

Proline biosynthesis, glutamate => proline (module M00015, complete in this genome):
1) L-Glutamate => L-Glutamyl 5-phosphate. ATP + L-Glutamate <=> ADP + L-Glutamyl 5-phosphate (R00239, EC 2.7.2.11). Catalysed by glutamate 5-kinase: proB (MG292_09560).
2) L-Glutamyl 5-phosphate => L-Glutamate 5-semialdehyde. L-Glutamate 5-semialdehyde + Orthophosphate + NADP+ <=> L-Glutamyl 5-phosphate + NADPH + H+ (R03313, EC 1.2.1.41). Catalysed by glutamate-5-semialdehyde dehydrogenase: MG292_09555.
3) L-Glutamate 5-semialdehyde <=> (S)-1-Pyrroline-5-carboxylate. L-Glutamate 5-semialdehyde <=> (S)-1-Pyrroline-5-carboxylate + H2O (R03314). Non-enzymatic.
4) (S)-1-Pyrroline-5-carboxylate <=> L-Proline. Reaction R01251 (proC), as in step 3 of module M00972.

Further reactions:
L-Arginine => Agmatine. L-Arginine <=> Agmatine + CO2 (R00566, EC 4.1.1.19). Catalysed by arginine decarboxylase: MG292_08440.
N4-Acetylaminobutanal => 4-Acetamidobutanoate. N4-Acetylaminobutanal + NAD+ + H2O <=> 4-Acetamidobutanoate + NADH + H+ (R05050, EC 1.2.1.3). Catalysed by aldehyde dehydrogenase (NAD+): MG292_09200.
L-Glutamate 5-semialdehyde => L-Glutamate. L-Glutamate 5-semialdehyde + NADP+ + H2O <=> L-Glutamate + NADPH + H+ (R13148, EC 1.2.1.88). Catalysed by 1-pyrroline-5-carboxylate dehydrogenase: pruA (MG292_01095).
Agmatine => N-Carbamoylputrescine. Agmatine + H2O <=> N-Carbamoylputrescine + Ammonia (R01416, EC 3.5.3.12). Catalysed by agmatine deiminase: MG292_07875.
N-Carbamoylputrescine => Putrescine. N-Carbamoylputrescine + H2O <=> Putrescine + CO2 + Ammonia (R01152, EC 3.5.1.53). Catalysed by N-carbamoylputrescine amidase: MG292_07880.
4-Aminobutyraldehyde => 4-Aminobutanoate. 4-Aminobutyraldehyde + NADP+ + H2O <=> 4-Aminobutanoate + NADPH + H+ (R01986, EC 1.2.1.3). Catalysed by aldehyde dehydrogenase (NAD+): MG292_09200.
4-Aminobutyraldehyde => 4-Aminobutanoate. 4-Aminobutyraldehyde + NAD+ + H2O <=> 4-Aminobutanoate + NADH + H+ (R02549, EC 1.2.1.3). Catalysed by aldehyde dehydrogenase (NAD+): MG292_09200.
Putrescine => N-Acetylputrescine. Acetyl-CoA + Putrescine <=> CoA + N-Acetylputrescine (R01154, EC 2.3.1.57). Catalysed by diamine N-acetyltransferase: MG292_00060.
L-Glutamate 5-semialdehyde => L-Glutamate. L-Glutamate 5-semialdehyde + NAD+ + H2O <=> L-Glutamate + NADH + H+ (R00245, EC 1.2.1.88). Catalysed by 1-pyrroline-5-carboxylate dehydrogenase: pruA.
(S)-1-Pyrroline-5-carboxylate => L-Glutamate. (S)-1-Pyrroline-5-carboxylate + NAD+ + 2 H2O <=> L-Glutamate + NADH + H+ (R00707, EC 1.2.1.88). Catalysed by 1-pyrroline-5-carboxylate dehydrogenase: pruA.
L-1-Pyrroline-3-hydroxy-5-carboxylate => Hydroxyproline. Hydroxyproline + NAD+ <=> L-1-Pyrroline-3-hydroxy-5-carboxylate + NADH + H+ (R03291, EC 1.5.1.2). Catalysed by pyrroline-5-carboxylate reductase: proC.
L-1-Pyrroline-3-hydroxy-5-carboxylate => Hydroxyproline. Hydroxyproline + NADP+ <=> L-1-Pyrroline-3-hydroxy-5-carboxylate + NADPH + H+ (R03293, EC 1.5.1.2). Catalysed by pyrroline-5-carboxylate reductase: proC.
L-4-Hydroxyglutamate semialdehyde => L-erythro-4-Hydroxyglutamate. L-erythro-4-Hydroxyglutamate + NADH + H+ <=> L-4-Hydroxyglutamate semialdehyde + NAD+ + H2O (R05051, EC 1.2.1.88). Catalysed by 1-pyrroline-5-carboxylate dehydrogenase: pruA.
L-erythro-4-Hydroxyglutamate => (4R)-4-Hydroxy-2-oxoglutarate. L-erythro-4-Hydroxyglutamate + 2-Oxoglutarate <=> (4R)-4-Hydroxy-2-oxoglutarate + L-Glutamate (R05052, EC 2.6.1.1). Catalysed by aspartate aminotransferase: MG292_01110, MG292_11085.
L-1-Pyrroline-3-hydroxy-5-carboxylate => L-erythro-4-Hydroxyglutamate. L-1-Pyrroline-3-hydroxy-5-carboxylate + NAD+ + 2 H2O <=> L-erythro-4-Hydroxyglutamate + NADH + H+ (R04444, EC 1.2.1.88). Catalysed by 1-pyrroline-5-carboxylate dehydrogenase: pruA.
L-1-Pyrroline-3-hydroxy-5-carboxylate => L-erythro-4-Hydroxyglutamate. L-1-Pyrroline-3-hydroxy-5-carboxylate + NADP+ + 2 H2O <=> L-erythro-4-Hydroxyglutamate + NADPH + H+ (R04445, EC 1.2.1.88). Catalysed by 1-pyrroline-5-carboxylate dehydrogenase: pruA.
Peptide => L-Proline. Peptide + H2O <=> L-Proline + Peptide (R00135, EC 3.4.11.5). Catalysed by proline iminopeptidase: MG292_08960.

Modules complete in this genome:
Proline biosynthesis, glutamate => proline (M00015)
Proline degradation, proline => glutamate (M00970)
Proline metabolism (M00972)
